L-tryptophan biosynthesis in Ziziphus jujuba

Class: Amino-acid biosynthesis. Proteins placed by automatic annotation (unreviewed entries).

Sub-pathway: L-tryptophan from chorismate
Step 4 of 5: indole-3-glycerol-phosphate synthase (EC 4.1.1.48). Genes: LOC107433891 (A0A6P4AXN2)
  1-(2-carboxyphenylamino)-1-deoxy-D-ribulose 5-phosphate + H(+) = (1S,2R)-1-C-(indol-3-yl)glycerol 3-phosphate + CO2 + H2O [RHEA:23476]
Step 5 of 5: tryptophan synthase (EC 4.2.1.20). Genes: LOC107416482 (A0A6P3ZXQ7), LOC107432308 (A0A6P4ALV2), LOC107425887 (A0A6P4AQS6)
  (1S,2R)-1-C-(indol-3-yl)glycerol 3-phosphate + L-serine = D-glyceraldehyde 3-phosphate + L-tryptophan + H2O [RHEA:10532]

Not placed at a step:
Other members. Genes: LOC107404191 (A0A6P3YWC9)
